Folate Metabolism in Rhodobacter capsulatus SB 1003
Subsystem of EMBL GEMs Rhodobacter capsulatus SB 1003, a genome-scale metabolic model of Rhodobacter capsulatus SB 1003. It holds 15 reactions and 13 genes.
The model file names no subsystems; reactions are grouped by the subsystem or pathway that their identifiers have in BiGG, VMH, KEGG or MetaCyc, so a group may be only a fragment of its pathway.

reaction | equation | compartment | EC | gene rule | PMID
Alkaline phosphatase  Dihydroneopterin | 2-Amino-4-hydroxy-6-(erythro-1,2,3-trihydroxypropyl)dihydropteridine triphosphate + 3 H2O → Dihydroneopterin + 2 H+ + 3 Phosphate | cytosol | 3.1.3.1 | RCAP_RS00685 | -
Glycolaldehyde dehydrogenase | Glycolaldehyde + H2O + Nicotinamide adenine dinucleotide → Glycolate + 2 H+ + Nicotinamide adenine dinucleotide - reduced | cytosol | 1.2.1.21 | RCAP_RS02745 or RCAP_RS06810 or RCAP_RS10010 | -
2-amino-4-hydroxy-6-hydroxymethyldihydropteridine diphosphokinase | ATP + 2 Amino 4 hydroxy 6 hydroxymethyl 7 8 dihydropteridine → AMP + H+ + 2 Amino 4 hydroxy 6 hydroxymethyl 7 8 dihydropteridine diphosphate | cytosol | - | WP_037092093.1 | -
Dihydropteroate synthase | 4-Aminobenzoate + 2 Amino 4 hydroxy 6 hydroxymethyl 7 8 dihydropteridine diphosphate → Dihydropteroate + Diphosphate | cytosol | 2.5.1.15 | folP or WP_037092093.1 | -
Methylenetetrahydrofolate dehydrogenase (NADP) | 5,10-Methylenetetrahydrofolate + Nicotinamide adenine dinucleotide phosphate ⇌ 5,10-Methenyltetrahydrofolate + Nicotinamide adenine dinucleotide phosphate - reduced | cytosol | 1.5.1.5 | RCAP_RS10575 or folD | -
Methenyltetrahydrofolate cyclohydrolase | H2O + 5,10-Methenyltetrahydrofolate ⇌ 10-Formyltetrahydrofolate + H+ | cytosol | 3.5.4.9 | RCAP_RS10575 or folD or RCAP_RS15760 | -
Formyltetrahydrofolate deformylase | 10-Formyltetrahydrofolate + H2O → Formate + H+ + 5,6,7,8-Tetrahydrofolate | cytosol | 3.5.1.10 | purU | -
Formate-tetrahydrofolate ligase | ATP + Formate + 5,6,7,8-Tetrahydrofolate → 10-Formyltetrahydrofolate + ADP + Phosphate | cytosol | 6.3.4.3 | RCAP_RS10575 or RCAP_RS15760 | -
Tetrahydrofolate aminomethyltransferase | H2O + 5,10-Methenyltetrahydrofolate → 5-Formyltetrahydrofolate + H+ | cytosol | 2.1.2.10 | - | -
Aminomethyltransferase | 5-Formyltetrahydrofolate + H+ → H2O + 5,10-Methenyltetrahydrofolate | cytosol | 2.1.2.10 | RCAP_RS04395 or RCAP_RS14280 | -
5 formethyltetrahydrofolate cyclo ligase | 5-Formyltetrahydrofolate + ATP → ADP + 5,10-Methenyltetrahydrofolate + Phosphate | cytosol | 6.3.3.2 | RCAP_RS04395 | -
5-Formyltetrahydrofolate | 5-Formyltetrahydrofolate + L-Glutamate + H+ → 5,6,7,8-Tetrahydrofolate + N-Formyl-L-glutamate | cytosol | 2.1.2.5 | - | -
Methylenetetrahydrofolate dehydrogenase  NAD | 5,10-Methylenetetrahydrofolate + Nicotinamide adenine dinucleotide → 5,10-Methenyltetrahydrofolate + Nicotinamide adenine dinucleotide - reduced | cytosol | 1.5.1.15 | RCAP_RS10575 | -
5,10-methylenetetrahydrofolate reductase (NADH) | 2 H+ + 5,10-Methylenetetrahydrofolate + Nicotinamide adenine dinucleotide - reduced → 5-Methyltetrahydrofolate + Nicotinamide adenine dinucleotide | cytosol | 1.5.1.20 | metF | -
5,10-methylenetetrahydrofolate reductase (NADH) | H+ + 5,10-Methylenetetrahydrofolate + Nicotinamide adenine dinucleotide - reduced → 5-Methyltetrahydrofolate + Nicotinamide adenine dinucleotide | cytosol | 1.5.1.20 | metF | -

Genes: RCAP_RS00685, folP, WP_037092093.1, RCAP_RS04395, RCAP_RS14280, purU, RCAP_RS10575, RCAP_RS15760, RCAP_RS02745, RCAP_RS06810, RCAP_RS10010, folD, metF